# Glutathione metabolism - Acetobacter persici
KEGG pathway aper00480
Organism: Acetobacter persici (Prokaryotes > Bacteria > Alphaproteobacteria > Acetobacter)
Genes are placed on KEGG's reference pathway by orthology. The organism may not use every step.
Class: Metabolism > Metabolism of other amino acids

Glutathione biosynthesis, glutamate => glutathione (module M00118, complete in this genome)
(1) L-Glutamate => gamma-L-Glutamyl-L-cysteine. ATP + L-Glutamate + L-Cysteine <=> ADP + Orthophosphate + gamma-L-Glutamyl-L-cysteine (R00894, EC 6.3.2.2). Catalysed by glutamate---cysteine ligase: A0U91_13290.
(2) gamma-L-Glutamyl-L-cysteine => Glutathione. ATP + gamma-L-Glutamyl-L-cysteine + Glycine <=> ADP + Orthophosphate + Glutathione (R00497, EC 6.3.2.3). Catalysed by glutathione synthase: A0U91_13510.

Further reactions
* 5-Oxoproline => L-Glutamate. ATP + 5-Oxoproline + 2 H2O <=> ADP + Orthophosphate + L-Glutamate (R00251, EC 3.5.2.9). Catalysed by 5-oxoprolinase (ATP-hydrolysing) subunit B: A0U91_01375.
* NADPH + Glutathione disulfide => NADP+ + Glutathione. 2 Glutathione + NADP+ <=> Glutathione disulfide + NADPH + H+ (R00115, EC 1.8.1.7). Catalysed by glutathione reductase (NADPH): A0U91_08130.
* Glutathione => Glutathione disulfide. Hydrogen peroxide + 2 Glutathione <=> Glutathione disulfide + 2 H2O (R00274, EC 1.11.1.9). Catalysed by glutathione peroxidase: A0U91_13835.
* Glutathione => Cys-Gly + L-Glutamate. Glutathione + H2O <=> Cys-Gly + L-Glutamate (R00494, EC 3.4.19.13). Catalysed by gamma-glutamyltranspeptidase / glutathione hydrolase: ggt (A0U91_06630).
* Cys-Gly => Glycine + L-Cysteine. Cys-Gly + H2O <=> L-Cysteine + Glycine (R00899, EC 3.4.11.1). Catalysed by leucyl aminopeptidase: A0U91_04545.
* Glutathione + L-Amino acid => (5-L-Glutamyl)-L-amino acid + Cys-Gly. Glutathione + L-Amino acid <=> Cys-Gly + (5-L-Glutamyl)-L-amino acid (R01262, EC 2.3.2.2). Catalysed by gamma-glutamyltranspeptidase / glutathione hydrolase: ggt.
* RX + Glutathione => R-S-Glutathione. RX + Glutathione <=> Halide + R-S-Glutathione (R03522, EC 2.5.1.18). Catalysed by glutathione S-transferase: A0U91_01800, A0U91_03175, A0U91_09120.
* R-S-Glutathione => R-S-Cysteinylglycine + L-Glutamate. R-S-Glutathione + H2O <=> R-S-Cysteinylglycine + L-Glutamate (R03916, EC 2.3.2.2). Catalysed by gamma-glutamyltranspeptidase / glutathione hydrolase: ggt.
* R-S-Cysteinylglycine => S-Substituted L-cysteine + Glycine. R-S-Cysteinylglycine + H2O <=> S-Substituted L-cysteine + Glycine (R04951, EC 3.4.11.1). Catalysed by leucyl aminopeptidase: A0U91_04545.
* NADP+ => NADPH. Isocitrate + NADP+ <=> 2-Oxoglutarate + CO2 + NADPH + H+ (R00267, EC 1.1.1.42). Catalysed by isocitrate dehydrogenase: A0U91_05120.
* NADP+ => NADPH. 6-Phospho-D-gluconate + NADP+ <=> D-Ribulose 5-phosphate + CO2 + NADPH + H+ (R01528, EC 1.1.1.44). Catalysed by 6-phosphogluconate dehydrogenase: A0U91_10275.
* NADP+ => NADPH. beta-D-Glucose 6-phosphate + NADP+ <=> D-Glucono-1,5-lactone 6-phosphate + NADPH + H+ (R02736, EC 1.1.1.363, 1.1.1.49). Catalysed by glucose-6-phosphate 1-dehydrogenase: A0U91_12625.
* L-Ornithine => Putrescine. L-Ornithine <=> Putrescine + CO2 (R00670, EC 4.1.1.17). Catalysed by ornithine decarboxylase: A0U91_07595.
* Putrescine => Spermidine. S-Adenosylmethioninamine + Putrescine <=> 5'-Methylthioadenosine + Spermidine (R01920, EC 2.5.1.16). Catalysed by spermidine synthase: A0U91_09735.
* Cadaverine => Aminopropylcadaverine. S-Adenosylmethioninamine + Cadaverine <=> 5'-Methylthioadenosine + Aminopropylcadaverine (R08359, EC 2.5.1.16). Catalysed by spermidine synthase: A0U91_09735.

Compounds on the reference map, across all species
NADPH; NADP+; Acetyl-CoA; L-Glutamate; Glycine; Glutathione; Ascorbate; L-Ornithine; L-Cysteine; Glutathione disulfide; Putrescine; L-Amino acid; Spermidine; gamma-L-Glutamyl-L-cysteine; Spermine; RX; Cys-Gly; Cadaverine; 5-Oxoproline; Trypanothione; R-S-Glutathione; Trypanothione disulfide; Bis-gamma-glutamylcystine; (5-L-Glutamyl)-L-amino acid; Dehydroascorbate; S-Substituted L-cysteine; S-Substituted N-acetyl-L-cysteine; R-S-Cysteinylglycine; Glutathionylspermidine; Glutathionylspermine; Bis(glutathionyl)spermine; Bis(glutathionyl)spermine disulfide; Aminopropylcadaverine; Glutathionylaminopropylcadaverine; Homotrypanothione; Homotrypanothione disulfide; Tryparedoxin; Tryparedoxin disulfide

Modules complete in this genome
* Glutathione biosynthesis, glutamate => glutathione (M00118)

Related pathways
* Arginine biosynthesis; Alanine, aspartate and glutamate metabolism; Cysteine and methionine metabolism; Taurine and hypotaurine metabolism; Cyanoamino acid metabolism
